Organism: Micromonospora chaiyaphumensis. Proteins placed by automatic annotation (unreviewed entries).

Other members. Genes: GA0070214_10663 (A0A1C4XIW1)

Pathway: phytoene biosynthesis (carotenoid biosynthesis) in Micromonospora chaiyaphumensis.
